A KEGG organism pathway
Organism: Gorilla gorilla gorilla (western lowland gorilla) (Eukaryotes > Animals > Mammals > Primates)
Derived from the reference map by orthology, which does not show that the pathway is active here.

Interactions and regulation (reference wiring, genes placed by orthology)
- Key: -> activation, -| inhibition, => induced expression, =| repressed expression, --- binding, -+- dissociation, ..> indirect effect, -/- lost interaction, ... state change.
- CSF1 -> CSF1R
- CSF1R -> GRB2; PIK3R3 group (PIK3R3, PIK3R1, PIK3R2, PIK3CA, PIK3CD, PIK3CB) (indirect effect)
- GRB2 -> MAPK3/MAPK1 (indirect effect)
- PIK3R3 group -> AKT2/AKT3/AKT1 (indirect effect)
- IFNG -> IFNGR1/IFNGR2
- IFNGR1/IFNGR2 -> STAT1 (indirect effect)
- STAT1 -| TRAF6/TRAF2 (indirect effect)
- TRAF6/TRAF2 -> the complex of MAP3K7 + TAB1/TAB2
- TRAF6/TRAF2 --- LCK/FYN; GAB2
- TRAF6/TRAF2 -> RAC1; MAP3K14 (indirect effect)
- LCK/FYN -> PIK3R3 group (indirect effect)
- MAP3K14 -> CHUK (phosphorylation)
- CHUK -> RELB/NFKB2 (phosphorylation)
- RELB/NFKB2 => NFATC1; IFNB1
- GAB2 --- PLCG2
- RAC1 -> NOX1 group (NOX1, CYBA, NCF2, NCF1, NCF4)
- IL1A/IL1B -> IL1R1
- IL1R1 -> TRAF6/TRAF2 (indirect effect)
- CYLD -| TRAF6/TRAF2
- CYLD --- SQSTM1
- SQSTM1 --- TRAF6/TRAF2
- TNF -> TNFRSF1A
- TNFRSF1A -> TRAF6/TRAF2
- TGFB1/TGFB2 -> TGFBR1/TGFBR2
- TNFRSF11B -| TNFSF11
- TNFSF11 -> TNFRSF11A
- TNFRSF11A -> TRAF6/TRAF2
- TNFRSF11A -> BTK/TEC (indirect effect)
- TNFRSF11A -> FCGR1A group (FCGR1A, FCGR2A, FCGR2B, 115932911 [FCGR2B], 101129837 [FCGR3], 101143892 [FCGR3]); TYROBP (phosphorylation, indirect effect)
- BTK/TEC -> PLCG2 (phosphorylation)
- BTK/TEC --- BLNK/LCP2
- BLNK/LCP2 --- PLCG2
- FHL2 -| TRAF6/TRAF2
- MAP3K7 -> MAP2K1; MAP2K6; MAP2K7 (phosphorylation, indirect effect)
- MAP3K7 -> IKBKB (phosphorylation)
- IKBKB phosphorylates NFKBIA
- NFKBIA -+- NFKB1/RELA
- NFKB1/RELA => NFATC1; IFNB1
- MAP2K6 -> MAPK12 group (MAPK12, MAPK11, MAPK13, MAPK14) (phosphorylation)
- MAPK12 group -> FOS group (FOS, FOSL1, FOSL2, FOSB, JUN, JUND, JUNB) (phosphorylation)
- FOS group => NFATC1; IFNB1; CTSK; ACP5; CALCR; ITGB3
- MAP2K7 -> MAPK8/MAPK10/MAPK9 (phosphorylation)
- MAPK8/MAPK10/MAPK9 -> FOS group (phosphorylation)
- the complex of OSCAR group (OSCAR, LILRA4, LILRB3, LILRA5, LILRB2, LILRA2, LILRB4, 101152160 [LILR], 109024105 [LILR], 129528682 [LILR], 129528683 [LILR], 129528684 [LILR]) + FCGR1A group --- SYK
- SYK -> BLNK/LCP2 (phosphorylation)
- the complex of TREM2 group (TREM2, SIRPG, SIRPB1, SIRPA, 101144977 [SIRPA_B1_G]) + TYROBP --- SYK
- Hydrogen peroxide -> MAPK12 group; MAPK8/MAPK10/MAPK9 (indirect effect)
- PPP3CB group (PPP3CB, PPP3CA, PPP3CC, PPP3R2, PPP3R1) -> NFATC1 (dephosphorylation)
- NFATC1 => CTSK; ACP5; CALCR; ITGB3
- IFNB1 -> IFNAR1/IFNAR2
- IFNAR1/IFNAR2 --- JAK1/TYK2
- JAK1/TYK2 -> STAT1/STAT2 (phosphorylation)
- STAT1/STAT2 --- IRF9
- IRF9 -| FOS (indirect effect)
- SOCS1/SOCS3 --- JAK1/TYK2
- CAMK4 -> CREB1 (phosphorylation)
- CREB1 => CTSK; ACP5; CALCR; ITGB3; FOS
- PPARG => FOS

Genes
- PIK3CA (101143811): phosphatidylinositol 4,5-bisphosphate 3-kinase catalytic subunit alpha isoform [K00922; EC 2.7.1.153]
- PIK3CD (101146434): phosphatidylinositol 4,5-bisphosphate 3-kinase catalytic subunit delta isoform isoform X1 [K00922; EC 2.7.1.153]
- PIK3CB (101152123): phosphatidylinositol 4,5-bisphosphate 3-kinase catalytic subunit beta isoform [K00922; EC 2.7.1.153]
- CTSK (101145486): cathepsin K [K01371; EC 3.4.22.38]
- NFKB1 (101153465): nuclear factor NF-kappa-B p105 subunit isoform X1 [K02580]
- PIK3R3 (101129336): phosphatidylinositol 3-kinase regulatory subunit gamma isoform X1 [K02649]
- PIK3R1 (101130978): phosphatidylinositol 3-kinase regulatory subunit alpha isoform X2 [K02649]
- PIK3R2 (101135298): phosphatidylinositol 3-kinase regulatory subunit beta [K02649]
- TNF (129534132): tumor necrosis factor [K03156]
- TNFRSF1A (101149216): tumor necrosis factor receptor superfamily member 1A [K03158]
- TRAF2 (101144745): TNF receptor-associated factor 2 isoform X1 [K03173; EC 2.3.2.27]
- TRAF6 (101152087): TNF receptor-associated factor 6 [K03175; EC 2.3.2.27]
- PPP3CB (101132713): serine/threonine-protein phosphatase 2B catalytic subunit beta isoform isoform X1 [K04348; EC 3.1.3.16]
- PPP3CA (101144930): serine/threonine-protein phosphatase 2B catalytic subunit alpha isoform isoform X1 [K04348; EC 3.1.3.16]
- PPP3CC (101146305): serine/threonine-protein phosphatase 2B catalytic subunit gamma isoform isoform X1 [K04348; EC 3.1.3.16]
- GRB2 (101133976): growth factor receptor-bound protein 2 [K04364]
- MAP2K1 (101132391): dual specificity mitogen-activated protein kinase kinase 1 isoform X1 [K04368; EC 2.7.12.2]
- MAPK3 (101135988): LOW QUALITY PROTEIN: mitogen-activated protein kinase 3 [K04371; EC 2.7.11.24]
- MAPK1 (101140164): mitogen-activated protein kinase 1 [K04371; EC 2.7.11.24]
- FOS (101127590): proto-oncogene c-Fos [K04379]
- IL1A (101129849): interleukin-1 alpha [K04383]
- IL1R1 (101133600): interleukin-1 receptor type 1 isoform X1 [K04386]
- TGFBR2 (101146131): TGF-beta receptor type-2 isoform X2 [K04388; EC 2.7.11.30]
- RAC1 (101135430): ras-related C3 botulinum toxin substrate 1 [K04392]
- TAB1 (101138846): TGF-beta-activated kinase 1 and MAP3K7-binding protein 1 isoform X2 [K04403]
- TAB2 (101126531): TGF-beta-activated kinase 1 and MAP3K7-binding protein 2 [K04404]
- MAP3K7 (101144707): mitogen-activated protein kinase kinase kinase 7 isoform X2 [K04427; EC 2.7.11.25]
- MAP2K7 (101124339): dual specificity mitogen-activated protein kinase kinase 7 isoform X4 [K04431; EC 2.7.12.2]
- MAP2K6 (101142374): dual specificity mitogen-activated protein kinase kinase 6 [K04433; EC 2.7.12.2]
- MAPK8 (101124033): mitogen-activated protein kinase 8 isoform X2 [K04440; EC 2.7.11.24]
- MAPK10 (101133141): mitogen-activated protein kinase 10 isoform X1 [K04440; EC 2.7.11.24]
- MAPK9 (101152026): mitogen-activated protein kinase 9 isoform X1 [K04440; EC 2.7.11.24]
- MAPK12 (101134492): mitogen-activated protein kinase 12 isoform X1 [K04441; EC 2.7.11.24]
- MAPK11 (101134843): mitogen-activated protein kinase 11 [K04441; EC 2.7.11.24]
- MAPK13 (101148438): mitogen-activated protein kinase 13 isoform X3 [K04441; EC 2.7.11.24]
- MAPK14 (101152640): mitogen-activated protein kinase 14 isoform X1 [K04441; EC 2.7.11.24]
- NFATC1 (101147593): nuclear factor of activated T-cells, cytoplasmic 1 isoform X1 [K04446]
- NFATC1 (115931411): nuclear factor of activated T-cells, cytoplasmic 1 isoform X1 [K04446]
- JUN (101145729): transcription factor AP-1 [K04448]
- JUND (101136377): transcription factor jun-D [K04449]
- AKT2 (101137723): RAC-beta serine/threonine-protein kinase isoform X1 [K04456; EC 2.7.11.1]
- AKT3 (101138019): RAC-gamma serine/threonine-protein kinase [K04456; EC 2.7.11.1]
- AKT1 (129526696): RAC-alpha serine/threonine-protein kinase [K04456; EC 2.7.11.1]
- MAP3K14 (101147819): mitogen-activated protein kinase kinase kinase 14 [K04466; EC 2.7.11.25]
- CHUK (101137405): inhibitor of nuclear factor kappa-B kinase subunit alpha isoform X1 [K04467; EC 2.7.11.10]
- NFKB2 (101131033): nuclear factor NF-kappa-B p100 subunit isoform X2 [K04469]
- FOSL1 (101125389): fos-related antigen 1 isoform X1 [K04502]
- IL1B (101130571): interleukin-1 beta [K04519]
- CALCR (101136389): calcitonin receptor [K04576]
- TGFBR1 (101128510): TGF-beta receptor type-1 [K04674; EC 2.7.11.30]
- IFNG (101151755): interferon gamma [K04687]
- IRF9 (101146951): interferon regulatory factor 9 isoform X4 [K04693]
- SOCS1 (101131805): suppressor of cytokine signaling 1 [K04694]
- SOCS3 (101123839): suppressor of cytokine signaling 3 [K04696]
- NFKBIA (101128204): NF-kappa-B inhibitor alpha [K04734]
- RELA (101150285): transcription factor p65 [K04735]
- ITPR1 (101151145): inositol 1,4,5-trisphosphate receptor type 1 isoform X1 [K04958]
- ITPR2 (101151502): inositol 1,4,5-trisphosphate receptor type 2 [K04959]
- ITPR3 (101124725): inositol 1,4,5-trisphosphate receptor type 3 isoform X6 [K04960]
- CSF1R (101151662): macrophage colony-stimulating factor 1 receptor [K05090; EC 2.7.10.1]
- IFNAR1 (101141158): interferon alpha/beta receptor 1 [K05130]
- IFNAR2 (101140784): interferon alpha/beta receptor 2 isoform X1 [K05131]
- IFNGR1 (101150227): interferon gamma receptor 1 isoform X1 [K05132]
- IFNGR2 (101144355): interferon gamma receptor 2 [K05133]
- TNFRSF11A (101133276): tumor necrosis factor receptor superfamily member 11A isoform X1 [K05147]
- TNFRSF11B (109025349): tumor necrosis factor receptor superfamily member 11B [K05148]
- IFNB1 (101137136): interferon beta [K05415]
- CSF1 (101131872): macrophage colony-stimulating factor 1 isoform X1 [K05453]
- TNFSF11 (101131644): tumor necrosis factor ligand superfamily member 11 isoform X1 [K05473]
- FYN (101143006): tyrosine-protein kinase Fyn isoform X1 [K05703; EC 2.7.10.2]
- ATP2A3 (101124707): sarcoplasmic/endoplasmic reticulum calcium ATPase 3 isoform X1 [K05853; EC 7.2.2.10]
- ATP2A2 (101140334): sarcoplasmic/endoplasmic reticulum calcium ATPase 2 isoform X2 [K05853; EC 7.2.2.10]
- ATP2A1 (101141624): sarcoplasmic/endoplasmic reticulum calcium ATPase 1 [K05853; EC 7.2.2.10]
- 115932652: LOW QUALITY PROTEIN: sarcoplasmic/endoplasmic reticulum calcium ATPase 3-like [K05853; EC 7.2.2.10]
- SYK (101138129): tyrosine-protein kinase SYK isoform X1 [K05855; EC 2.7.10.2]
- LCK (101151112): tyrosine-protein kinase Lck isoform X2 [K05856; EC 2.7.10.2]
- PLCG2 (101133643): 1-phosphatidylinositol 4,5-bisphosphate phosphodiesterase gamma-2 [K05859; EC 3.1.4.11]
- CAMK4 (101140371): calcium/calmodulin-dependent protein kinase type IV isoform X2 [K05869; EC 2.7.11.17]
- CREB1 (101144410): cyclic AMP-responsive element-binding protein 1 isoform X4 [K05870]
- PPP3R2 (101144871): calcineurin subunit [K06268]
- PPP3R1 (115933538): calcineurin subunit [K06268]
- 101129837: low affinity immunoglobulin gamma Fc region receptor III-B isoform X3 [K06463]
- 101143892: low affinity immunoglobulin gamma Fc region receptor III-A isoform X1 [K06463]
- FCGR2A (101130688): low affinity immunoglobulin gamma Fc region receptor II-a isoform X4 [K06472]
- ITGB3 (101149719): integrin beta-3 [K06493]
- FCGR1A (101151244): high affinity immunoglobulin gamma Fc receptor I isoform X2 [K06498]
- LILRA4 (101124478): leukocyte immunoglobulin-like receptor subfamily A member 4 isoform X1 [K06512]
- LILRB3 (101148443): leukocyte immunoglobulin-like receptor subfamily B member 3 [K06512]
- LILRA5 (101150590): leukocyte immunoglobulin-like receptor subfamily A member 5 isoform X2 [K06512]
- 101152160: LOW QUALITY PROTEIN: leukocyte immunoglobulin-like receptor subfamily B member 1 [K06512]
- LILRB2 (101152890): leukocyte immunoglobulin-like receptor subfamily B member 1 isoform X1 [K06512]
- LILRA2 (109024095): leukocyte immunoglobulin-like receptor subfamily A member 2 isoform X1 [K06512]
- 109024105: LOW QUALITY PROTEIN: leukocyte immunoglobulin-like receptor subfamily A member 2 [K06512]
- LILRB4 (115931562): leukocyte immunoglobulin-like receptor [K06512]
- 129528682: leukocyte immunoglobulin-like receptor [K06512]
- 129528683: leukocyte immunoglobulin-like receptor [K06512]
- 129528684: leukocyte immunoglobulin-like receptor [K06512]
- SIRPG (101129558): signal-regulatory protein gamma [K06551]
- SIRPB1 (101130144): signal-regulatory protein beta-1 [K06551]
- SIRPA (101135429): tyrosine-protein phosphatase non-receptor type substrate 1 isoform X3 [K06551]
- 101144977: LOW QUALITY PROTEIN: tyrosine-protein phosphatase non-receptor type substrate 1-like [K06551]
- SIRPB1 (129523460): signal-regulatory protein beta-1 [K06551]
- IKBKB (101141659): inhibitor of nuclear factor kappa-B kinase subunit beta isoform X1 [K07209; EC 2.7.11.10]
- IKBKG (101145841): NF-kappa-B essential modulator isoform X1 [K07210]
- 115932121: NF-kappa-B essential modulator-like [K07210]
- LCP2 (101135535): lymphocyte cytosolic protein 2 isoform X1 [K07361]
- TEC (101138795): tyrosine-protein kinase Tec isoform X1 [K07364; EC 2.7.10.2]
- BTK (101141049): tyrosine-protein kinase BTK [K07370; EC 2.7.10.2]
- BLNK (101135942): B-cell linker protein isoform X1 [K07371]
- TYROBP (101125697): TYRO protein tyrosine kinase binding protein [K07992]
- NOX1 (101129463): NADPH oxidase 1 isoform X1 [K08008]
- CYBA (101141497): cytochrome b-245 light chain [K08009]
- NCF2 (101133476): neutrophil cytosol factor 2 [K08010]
- NCF1 (101154464): neutrophil cytosol factor 1 [K08011]
- NCF4 (101135662): neutrophil cytosol factor 4 isoform X2 [K08012]
- GAB2 (101148004): GRB2-associated-binding protein 2 isoform X2 [K08091]
- PPARG (101134077): peroxisome proliferator-activated receptor gamma isoform X1 [K08530]
- CYLD (101130233): ubiquitin carboxyl-terminal hydrolase CYLD isoform X2 [K08601; EC 3.4.19.12]
- JUNB (101141280): transcription factor jun-B [K09028]
- FOSB (101127386): protein fosB isoform X1 [K09029]
- FOSL2 (101126475): fos-related antigen 2 isoform X1 [K09030]
- RELB (101135425): transcription factor RelB [K09253]
- SPI1 (101131042): transcription factor PU.1 isoform X2 [K09438]
- MITF (101135016): microphthalmia-associated transcription factor isoform X2 [K09455]
- JAK1 (101133331): tyrosine-protein kinase JAK1 [K11217; EC 2.7.10.2]
- TYK2 (101129051): non-receptor tyrosine-protein kinase TYK2 isoform X1 [K11219; EC 2.7.10.2]
- STAT1 (101131770): signal transducer and activator of transcription 1-alpha/beta [K11220]
- STAT2 (101146695): signal transducer and activator of transcription 2 isoform X1 [K11221]
- FCGR2B (101128757): low affinity immunoglobulin gamma Fc region receptor II-b [K12560]
- 115932911: LOW QUALITY PROTEIN: low affinity immunoglobulin gamma Fc region receptor II-b-like [K12560]
- TGFB1 (101124474): transforming growth factor beta-1 proprotein isoform X2 [K13375]
- TGFB2 (101125504): transforming growth factor beta-2 proprotein isoform X2 [K13376]
- OSCAR (129528687): osteoclast-associated immunoglobulin-like receptor [K14377]
- TREM2 (101124342): triggering receptor expressed on myeloid cells 2 [K14378]
- ACP5 (101151671): tartrate-resistant acid phosphatase type 5 [K14379; EC 3.1.3.2]
- FHL2 (101148618): four and a half LIM domains protein 2 [K14380]
- SQSTM1 (101147113): sequestosome-1 isoform X2 [K14381]
- NFATC2 (101131247): nuclear factor of activated T-cells, cytoplasmic 2 isoform X1 [K17332]
- TMEM64 (101128378): transmembrane protein 64 [K26770]

The pathway described above: Osteoclast differentiation - Gorilla gorilla gorilla (western lowland gorilla)
KEGG pathway ggo04380
Class: Organismal Systems > Development and regeneration
